Organism: Yersinia canariae. Proteins placed by automatic annotation (unreviewed entries).

Sub-pathway: 3-deoxy-D-manno-octulosonate from D-ribulose 5-phosphate
Step 2 of 3: 3-deoxy-8-phosphooctulonate synthase (EC 2.5.1.55). Genes: kdsA (F0T03_11915, A0A857EZE2)
  D-arabinose 5-phosphate + phosphoenolpyruvate + H2O = 3-deoxy-alpha-D-manno-2-octulosonate-8-phosphate + phosphate [RHEA:14053]
Step 3 of 3: 3-deoxy-manno-octulosonate-8-phosphatase (EC 3.1.3.45). Genes: kdsC (F0T03_19395, A0A857F5Y8)
  3-deoxy-alpha-D-manno-2-octulosonate-8-phosphate + H2O = 3-deoxy-alpha-D-manno-oct-2-ulosonate + phosphate [RHEA:11500]

Pathway: 3-deoxy-D-manno-octulosonate biosynthesis (carbohydrate biosynthesis) in Yersinia canariae.
